Organism: Mus musculus (translated from human by orthology)

Regulation collected from pathway and interaction resources:
- Ewsr1 induces transcription of [this gene product] [ExTRI, NTNU.Curated; PMID 18523561]
- Wt1 induces transcription of [this gene product] [ExTRI, NTNU.Curated, SIGNOR; PMID 18523561]

Target: Slc29a4
Identifier: Q8R139
Protein name: Equilibrative nucleoside transporter 4